Organism: Trifolium pratense
Source: MapMan bin assignment (PLAZA 5.0)

Genes assigned to this bin (3):
- TPR.G11293
- TPR.G12131
- TPR.G38405

MapMan bin: Cellular respiration > oxidative phosphorylation > cytochrome c oxidase complex > accessory assembly components > membrane insertase component COX18/Oxa1
Identifier: 2.4.5.2.6
Parent bin: Cellular respiration > oxidative phosphorylation > cytochrome c oxidase complex > accessory assembly components
